# Redox homeostasis > thiol-based redox regulation > methionine sulfoxide reductase activities > methionine S-enantiomer sulfoxide reductase (MsrA)

Organism: Physcomitrium patens
Source: MapMan bin assignment (PLAZA 5.0)

Genes assigned to this bin (4):
LOC112278212 LOC112284744 LOC112287788 LOC112289116

Identifier: 10.4.4.1
Parent bin: Redox homeostasis > thiol-based redox regulation > methionine sulfoxide reductase activities
